Amino Acid Metabolism in Hymenobacter gelipurpurascens DSM 11116
Subsystem of EMBL GEMs Hymenobacter gelipurpurascens DSM 11116, a genome-scale metabolic model of Hymenobacter gelipurpurascens DSM 11116. It holds 4 reactions and 3 genes.
The model file names no subsystems; reactions are grouped by the subsystem or pathway that their identifiers have in BiGG, VMH, KEGG or MetaCyc, so a group may be only a fragment of its pathway.

1. L-alanine dehydrogenase, EC 1.4.1.1
   L-Alanine + H2O + NAD+ -> H+ + NADH + Ammonium + Pyruvate  (cytosol)
   Genes: WP_088842686.1

2. PUTA3, EC 1.2.1.88
   L-Glutamate 5-semialdehyde + H2O + NAD+ -> L-Glutamate + 2 H+ + NADH  (cytosol)
   Genes: WP_088843209.1

3. Ornithine transacetylase, EC 2.3.1.35
   N2-Acetyl-L-ornithine + L-Glutamate <-> N-Acetyl-L-glutamate + Ornithine  (cytosol)
   Genes: WP_088844234.1

4. Phosphoserine:homoserine phosphotransferase
   L-Homoserine + O-Phospho-L-serine -> O-Phospho-L-homoserine + L-Serine  (cytosol)

Genes: WP_088842686.1, WP_088844234.1, WP_088843209.1